# Protein homeostasis > proteolysis > cysteine-type peptidase activities > C1-class protease (Papain)

Organism: Oropetium thomaeum
Source: MapMan bin assignment (PLAZA 5.0)

Genes assigned to this bin (18):
Ot_Chr7_g13326, Ot_Chr9_gn39484, Ot_Chr6_gn36774, Ot_Chr6_gn37120, Ot_Chr4_gn35429, Ot_Chr6_gn37289, Ot_Chr5_g03478, Ot_Chr2_gn32497, Ot_Chr9_gn39471, Ot_Chr5_gn35886, Ot_Chr2_g05768, Ot_Chr9_gn39738, Ot_Chr2_gn32966, Ot_Chr1_g11172, Ot_Chr6_g01890, Ot_Chr4_gn35428, Ot_Chr6_gn37165, Ot_Chr4_gn34993

Identifier: 19.4.1.1
Parent bin: Protein homeostasis > proteolysis > cysteine-type peptidase activities
